Homologous recombination - Methanococcoides orientis
KEGG pathway melo03440
Organism: Methanococcoides orientis (Prokaryotes > Archaea > Methanobacteriota > Methanococcoides)
Derived from the reference map by orthology, which does not show that the pathway is active here.
Class: Genetic Information Processing > Replication and repair

Homologous recombination (HR) is essential for the accurate repair of DNA double-strand breaks (DSBs), potentially lethal lesions. HR takes place in the late S-G2 phase of the cell cycle and involves the generation of a single-stranded region of DNA, followed by strand invasion, formation of a Holliday junction, DNA synthesis using the intact strand as a template, branch migration and resolution. It is investigated that RecA/Rad51 family proteins play a central role. The breast cancer susceptibility protein Brca2 and the RecQ helicase BLM (Bloom syndrome mutated) are tumor suppressors that maintain genome integrity, at least in part, through HR.

Genes
* J7W08_00405: DHH family phosphoesterase [K07462; EC 3.1.-.-]
* J7W08_08945: DHH family phosphoesterase [K07462; EC 3.1.-.-]
* J7W08_10145: replication factor [K07466]
